IMP biosynthesis via salvage pathway in Crotalus horridus

Class: Purine metabolism. Proteins placed by automatic annotation (unreviewed entries).

Sub-pathway: IMP from hypoxanthine
Step 1 of 1: hypoxanthine phosphoribosyltransferase (EC 2.4.2.8). Genes: T1E5G8
  IMP + diphosphate = hypoxanthine + 5-phospho-alpha-D-ribose 1-diphosphate [RHEA:17973]
  GMP + diphosphate = guanine + 5-phospho-alpha-D-ribose 1-diphosphate [RHEA:25424]
